Pathway: Carbapenem biosynthesis - Halanaeroarchaeum sulfurireducens HSR2
KEGG pathway hsu00332
Organism: Halanaeroarchaeum sulfurireducens HSR2 (Prokaryotes > Archaea > Methanobacteriota > Halanaeroarchaeum)
Derived from the reference map by orthology, which does not show that the pathway is active here.
Class: Metabolism > Biosynthesis of other secondary metabolites

Carbapenems are broad-spectrum beta-lactam antibiotics, which are often considered as the antibiotics of last resort. A naturally occurring carbapenem, thienamycin, was first discovered in Streptomyces cattleya. This diagram shows how a simple carbapenem, carbapenem-3-carboxylate, is synthesized from malonyl-CoA and pyrroline-5-carboxylate. For structurally complex carbapenems, such as thienamycin, olivanic acid, epi-thienamycin and carbapenems of the OA-6129 group, uncertainty remains about the mechanism and timing for the inversion of the C-5 carbapenam bridgehead, the desaturation of the C-2/C-3 bond and the attachment of the C-2 and C-6 side chains.

Reactions:
  L-Glutamate => L-Glutamyl 5-phosphate. ATP + L-Glutamate <=> ADP + L-Glutamyl 5-phosphate (R00239, EC 2.7.2.11). Catalysed by glutamate 5-kinase: proB (HLASF_1384).
  L-Glutamyl 5-phosphate => L-Glutamate 5-semialdehyde. L-Glutamate 5-semialdehyde + Orthophosphate + NADP+ <=> L-Glutamyl 5-phosphate + NADPH + H+ (R03313, EC 1.2.1.41). Catalysed by glutamate-5-semialdehyde dehydrogenase: proA (HLASF_1385).
